One subsystem of EMBL GEMs Neisseria canis ATCC 14687, a genome-scale metabolic model of Neisseria canis ATCC 14687: 35 reactions and 23 genes.
The model file names no subsystems; reactions are grouped by the subsystem or pathway that their identifiers have in BiGG, VMH, KEGG or MetaCyc, so a group may be only a fragment of its pathway.

1. Acetoacetate transport via proton symport
   Acetoacetate [extracellular space] + H+ [extracellular space] ⇌ Acetoacetate [cytosol] + H+ [cytosol]
   Genes: WP_085417222.1

2. Acetaldehyde reversible transport
   Acetaldehyde [extracellular space] ⇌ Acetaldehyde [cytosol]
   Genes: none (spontaneous)

3. L alanine reversible transport via proton symport
   L-Alanine [extracellular space] + H+ [extracellular space] ⇌ L-Alanine [cytosol] + H+ [cytosol]
   Genes: WP_085415434.1 or WP_085417108.1 or WP_085417217.1

4. Alanine-Sodium symporter
   L-Alanine [extracellular space] + Sodium [extracellular space] → L-Alanine [cytosol] + Sodium [cytosol]
   Genes: WP_085417108.1

5. Butyrate transport via proton symport, reversible
   Butyrate (n-C4:0) [extracellular space] + H+ [extracellular space] ⇌ Butyrate (n-C4:0) [cytosol] + H+ [cytosol]
   Genes: WP_085417222.1

6. Benzoate transport (diffusion)
   Benzoate [extracellular space] ⇌ Benzoate [cytosol]
   Genes: none (spontaneous)

7. Choline transport via proton symport
   Choline [extracellular space] + H+ [extracellular space] ⇌ Choline [cytosol] + H+ [cytosol]
   Genes: WP_085415693.1 or WP_085416446.1

8. CO2 transporter via diffusion
   CO2 [extracellular space] ⇌ CO2 [cytosol]
   Genes: none (spontaneous)

9. Deoxyadenosine transport in via proton symport
   Deoxyadenosine [extracellular space] + H+ [extracellular space] → Deoxyadenosine [cytosol] + H+ [cytosol]
   Genes: WP_085417117.1

10. Deoxycytidine transport in via proton symport
   Deoxycytidine [extracellular space] + H+ [extracellular space] → Deoxycytidine [cytosol] + H+ [cytosol]
   Genes: WP_085417117.1

11. D lactate transport via proton symport
   H+ [extracellular space] + D-Lactate [extracellular space] ⇌ H+ [cytosol] + D-Lactate [cytosol]
   Genes: WP_085417275.1

12. Deoxyribose transport via ABC system
   ATP [cytosol] + H2O [cytosol] + Deoxyribose [extracellular space] → ADP [cytosol] + H+ [cytosol] + Phosphate [cytosol] + Deoxyribose [cytosol]
   Genes: WP_054600382.1 and WP_085417253.1 and WP_085417254.1 and WP_085417255.1

13. Deoxyuridine transport in via proton symport
   Deoxyuridine [extracellular space] + H+ [extracellular space] → Deoxyuridine [cytosol] + H+ [cytosol]
   Genes: WP_085417117.1

14. D-glucose transport in via proton symport
   D-Glucose [extracellular space] + H+ [extracellular space] → D-Glucose [cytosol] + H+ [cytosol]
   Genes: WP_085416633.1

15. Glycolate transport via proton symport, reversible
   Glycolate [extracellular space] + H+ [extracellular space] ⇌ Glycolate [cytosol] + H+ [cytosol]
   Genes: WP_085417275.1

16. Glycine reversible transport via proton symport
   Glycine [extracellular space] + H+ [extracellular space] ⇌ Glycine [cytosol] + H+ [cytosol]
   Genes: WP_085417108.1

17. H2O transport via diffusion
   H2O [extracellular space] ⇌ H2O [cytosol]
   Genes: none (spontaneous)

18. H2St
   Hydrogen sulfide [extracellular space] ⇌ Hydrogen sulfide [cytosol]
   Genes: none (spontaneous)

19. Indole transport via proton symport, reversible
   H+ [extracellular space] + Indole [extracellular space] ⇌ H+ [cytosol] + Indole [cytosol]
   Genes: WP_085415447.1

20. Potassium reversible transport  via proton symport
   H+ [extracellular space] + Potassium [extracellular space] → H+ [cytosol] + Potassium [cytosol]
   Genes: WP_085415520.1

21. L lactate reversible transport via proton symport
   H+ [extracellular space] + L-Lactate [extracellular space] ⇌ H+ [cytosol] + L-Lactate [cytosol]
   Genes: WP_085415430.1 or WP_085417275.1

22. Sodium proton antiporter  HNA is 11
   Sodium [cytosol] + H+ [extracellular space] → H+ [cytosol] + Sodium [extracellular space]
   Genes: WP_085416441.1

23. Sodium proton antiporter (H:NA is 1.5)
   2 Sodium [cytosol] + 3 H+ [extracellular space] → 3 H+ [cytosol] + 2 Sodium [extracellular space]
   Genes: WP_085417186.1

24. Ammonia reversible transport
   Ammonium [extracellular space] ⇌ Ammonium [cytosol]
   Genes: none (spontaneous)

25. NMN transport via NMN glycohydrolase, EC 3.2.2.14
   H2O [cytosol] + NMN [extracellular space] → H+ [cytosol] + Nicotinamide [cytosol] + Alpha-D-Ribose 5-phosphate [cytosol]

26. NO transport (diffusion)
   Nitric oxide [extracellular space] ⇌ Nitric oxide [cytosol]

27. O2 transport  diffusion
   O2 [extracellular space] ⇌ O2 [cytosol]
   Genes: none (spontaneous)

28. Phosphate reversible transport via symport
   H+ [extracellular space] + Phosphate [extracellular space] ⇌ H+ [cytosol] + Phosphate [cytosol]
   Genes: WP_085415580.1

29. Na+/Proline-L symporter
   Sodium [extracellular space] + L-Proline [extracellular space] → Sodium [cytosol] + L-Proline [cytosol]
   Genes: WP_085417404.1

30. Pyridoxine transport via diffusion
   Pyridoxine [extracellular space] ⇌ Pyridoxine [cytosol]

31. L-serine via sodium symport
   Sodium [extracellular space] + L-Serine [extracellular space] → Sodium [cytosol] + L-Serine [cytosol]
   Genes: WP_085415429.1

32. Spermidine transport out via proton antiport
   Spermidine [cytosol] + H+ [extracellular space] → H+ [cytosol] + Spermidine [extracellular space]
   Genes: WP_085417137.1

33. L-threonine  via sodium symport
   Sodium [extracellular space] + L-Threonine [extracellular space] → Sodium [cytosol] + L-Threonine [cytosol]
   Genes: WP_085415429.1

34. Uracil transport via facilated diffusion
   Uracil [extracellular space] ⇌ Uracil [cytosol]
   Genes: WP_085415871.1

35. Uridine transport in via proton symport
   H+ [extracellular space] + Uridine [extracellular space] → H+ [cytosol] + Uridine [cytosol]
   Genes: WP_085417117.1

Subsystem: Transport, extracellular